Glucan Metabolism in Sphingopyxis indica DS15
Subsystem of EMBL GEMs Sphingopyxis indica DS15, a genome-scale metabolic model of Sphingopyxis indica DS15. It holds 5 reactions and 3 genes.
The model file names no subsystems; reactions are grouped by the subsystem or pathway that their identifiers have in BiGG, VMH, KEGG or MetaCyc, so a group may be only a fragment of its pathway.

1. Glucan hydrolysis by beta-1,4- and beta-1,3 glucosidase (GLS)
   3 H2O + Beta-1,3/1,4-glucan (Barley, n=4, Glc beta1->3,4 Glc) -> 4 D-Glucose  (cytosol)
   Genes: WP_089214130.1 or WP_089216452.1

2. Glucan hydrolysis by beta-1,4- and beta-1,3 glucosidase (GLS2)
   5 H2O + Beta-1,3/1,4-glucan (Barley, n=6, Glc beta1->3,4 Glc) -> 6 D-Glucose  (cytosol)
   Genes: WP_089214130.1 or WP_089216452.1

3. Glucan hydrolysis by beta-1,4- and beta-1,3 glucosidase (GLS2e)
   249 H2O + Beta-1,3/1,4-glucan (Barley, n=1500, Glc beta1->3,4 Glc) -> 250 Beta-1,3/1,4-glucan (Barley, n=6, Glc beta1->3,4 Glc)  (extracellular space)
   Genes: WP_089216465.1

4. Glucan hydrolysis by beta-1,4- and beta-1,3 glucosidase (GLS3e)
   309 H2O + Beta-1,3/1,4-glucan (Barley, n=1500, Glc beta1->3,4 Glc) -> 180 Beta-1,3/1,4-glucan (Barley, n=4, Glc beta1->3,4 Glc) + 130 Beta-1,3/1,4-glucan (Barley, n=6, Glc beta1->3,4 Glc)  (extracellular space)
   Genes: WP_089216465.1

5. Glucan hydrolysis by beta-1,4- and beta-1,3 glucosidase (GLSe)
   374 H2O + Beta-1,3/1,4-glucan (Barley, n=1500, Glc beta1->3,4 Glc) -> 375 Beta-1,3/1,4-glucan (Barley, n=4, Glc beta1->3,4 Glc)  (extracellular space)
   Genes: WP_089216465.1

Genes: WP_089214130.1, WP_089216452.1, WP_089216465.1